Fatty acid biosynthesis in Podospora anserina S mat+

Class: Lipid metabolism. Proteins placed by automatic annotation (unreviewed entries).

Member: very-long-chain (3R)-3-hydroxyacyl-CoA dehydratase (EC 4.2.1.134). Genes: B2AWK5
  a very-long-chain (3R)-3-hydroxyacyl-CoA = a very-long-chain (2E)-enoyl-CoA + H2O [RHEA:45812]
